Organism: Bos taurus

Ligands in cell-cell communication lists:
1. GAS6: listed by ConnectomeDB2025; inferred from the human pair; PMID 25074926, 8939948, 9160883
2. LGALS3: listed by ConnectomeDB2025; inferred from the human pair; PMID 35711472
3. PROS1 (Vitamin K-dependent protein S): listed by ConnectomeDB2025; inferred from the human pair; PMID 25074926
4. TUB: listed by ConnectomeDB2025; inferred from the human pair; PMID 20978472
5. TULP1: listed by ConnectomeDB2025; inferred from the human pair; PMID 20978472

Receptor: MERTK